MapMan bin: RNA processing > pre-mRNA splicing > U2-type-intron-specific major spliceosome > U2 small nuclear ribonucleoprotein particle (snRNP) > protein factor (U2A)
Species: Brassica napus
Database: MapMan bin assignment (PLAZA 5.0)
Identifier: 16.2.1.2.1
Parent bin: RNA processing > pre-mRNA splicing > U2-type-intron-specific major spliceosome > U2 small nuclear ribonucleoprotein particle (snRNP)

Genes assigned to this bin (6):
- C08p13170
- A08p34360
- A06p06430
- A09p65320
- C08p49270
- C05p07830
